Type IV secretion system in Sedimenticola thiotaurini SIP-G1

Genome GCF_001007875.1 (Gammaproteobacteria); 10 of 18 orthologous groups present.

- VirB1, Type IV secretion system lytic transglycosylase VirB1 (COG6031): AAY24_RS18135 (WP_052761387.1, 196 aa)
- VirB2, Type IV secretion/DNA transfer system pilin VirB2/TrbC (COG3838): AAY24_RS18245 (WP_046861482.1, 106 aa)
- VirB4, Type IV secretion system ATPase VirB4 (COG3451): AAY24_RS18255 (WP_052761392.1, 807 aa)
- VirB9, Type IV secretion/DNA transfer system protein VirB9/TraO/TrbG/CagX (COG3504): AAY24_RS18280 (WP_046861487.1, 279 aa)
- VirB10, Type IV secretion/DNA transfer system protein VirB10/TraF (COG2948): AAY24_RS18290 (WP_052761395.1, 419 aa)
- VirD4, Type IV secretion/DNA transfer system ATPase VirD4/TraG/TraD (COG3505): AAY24_RS18150 (WP_046861467.1, 630 aa)
- TraF, Type IV secretion/DNA transfer system protease TraF (COG4959): AAY24_RS18145 (WP_046861466.1, 171 aa)
- TrbD, Type IV secretion/DNA transfer system protein TrbD, VirB3/TrbD family (COG5268): AAY24_RS18250 (WP_046861483.1, 107 aa)
- TrbF, Type IV secretion/DNA transfer system protein TrbF, VirB8/TrbF family (COG3701): AAY24_RS18275 (WP_046861486.1, 226 aa)
- TrbL, Type IV secretion/DNA transfer system protein TrbL, VirB6//TrbL family (COG3846): AAY24_RS18270 (WP_082117282.1, 400 aa)
Not found in this genome: VirB3 (COG3702), VirB5 (COG6032), VirB6 (COG3704), VirB7 (COG6033), VirB8 (COG3736), VirB11 (COG0630), VirD2 (COG3843), VirJ (COG3946)
